MapMan bin: Secondary metabolism > terpenoids > terpene biosynthesis > triterpenoid synthase
Species: Glycine max
Database: MapMan bin assignment (PLAZA 5.0)
Identifier: 9.1.4.3
Parent bin: Secondary metabolism > terpenoids > terpene biosynthesis

Genes assigned to this bin (11):
AMS1 Glyma.03G121500 Glyma.15G223600 LOC100778398 LOC100781065 LOC100784662 LOC100794151 LOC100797878 LOC100809670 LOC100810400 LOC548054
